L-alanine degradation via transaminase pathway in Probosciger aterrimus

Class: Amino-acid degradation. Proteins placed by automatic annotation (unreviewed entries).

Sub-pathway: pyruvate from L-alanine
Step 1 of 1: alanine transaminase (EC 2.6.1.2). Genes: Gpt2 (PROATE_R05568, A0A7K5FQF5)
  L-alanine + 2-oxoglutarate = pyruvate + L-glutamate [RHEA:19453]
